Organism: Triticum dicoccoides
Source: MapMan bin assignment (PLAZA 5.0)

Genes assigned to this bin (22):
- LOC119272987 (cell division control protein 48 homolog C-like)
- LOC119281109 (cell division control protein 48 homolog D-like)
- LOC119284737 (cell division control protein 48 homolog E)
- LOC119288223 (cell division control protein 48 homolog C-like)
- LOC119291421 (cell division control protein 48 homolog E-like)
- LOC119295084 (cell division control protein 48 homolog E-like)
- LOC119305959 (cell division cycle protein 48 homolog)
- LOC119306411 (cell division control protein 48 homolog E-like)
- LOC119364789 (cell division control protein 48 homolog B-like)
- TRIDC1AG034570
- TRIDC1BG038890
- TRIDC1BG038900
- TRIDC2AG006710
- TRIDC2AG051510
- TRIDC3AG019190
- TRIDC3AG019310
- TRIDC3BG024470
- TRIDC3BG024570
- TRIDC3BG071610
- TRIDC4AG004890
- TRIDC4BG046470
- TRIDC5BG051530

MapMan bin: Protein homeostasis > ubiquitin-proteasome system > membrane-associated protein degradation > CDC48-NPL4-UFD1 chaperone complex > platform ATPase component CDC48
Identifier: 19.2.4.1.1
Parent bin: Protein homeostasis > ubiquitin-proteasome system > membrane-associated protein degradation > CDC48-NPL4-UFD1 chaperone complex
